Organism: Tinamus guttatus. Proteins placed by automatic annotation (unreviewed entries).

Sub-pathway: L-serine from 3-phospho-D-glycerate
Step 2 of 3: phosphoserine transaminase (EC 2.6.1.52). Genes: N309_00387 (A0A099ZTZ6)
  O-phospho-L-serine + 2-oxoglutarate = 3-phosphooxypyruvate + L-glutamate [RHEA:14329]
Step 3 of 3: phosphoserine phosphatase (EC 3.1.3.3). Genes: N309_14733 (A0A099YU43)
  O-phospho-L-serine + H2O = L-serine + phosphate [RHEA:21208]
  O-phospho-D-serine + H2O = D-serine + phosphate [RHEA:24873]

Pathway: L-serine biosynthesis (amino-acid biosynthesis) in Tinamus guttatus.
